Organism: Mesorhizobium australicum. Proteins placed by automatic annotation (unreviewed entries).

Sub-pathway: 2-amino-4-hydroxy-6-hydroxymethyl-7,8-dihydropteridine diphosphate from 7,8-dihydroneopterin triphosphate
Step 3 of 4: dihydroneopterin aldolase (EC 4.1.2.25). Genes: SAMN02982922_3722 (A0A1X7PB28)
  7,8-dihydroneopterin = 6-hydroxymethyl-7,8-dihydropterin + glycolaldehyde [RHEA:10540]

Sub-pathway: 7,8-dihydrofolate from 2-amino-4-hydroxy-6-hydroxymethyl-7,8-dihydropteridine diphosphate and 4-aminobenzoate
Step 1 of 2: dihydropteroate synthase (EC 2.5.1.15). Genes: SAMN02982922_3723 (A0A1X7PBB9)
  (7,8-dihydropterin-6-yl)methyl diphosphate + 4-aminobenzoate = 7,8-dihydropteroate + diphosphate [RHEA:19949]
Step 2 of 2: tetrahydrofolate synthase (EC 6.3.2.17). Genes: SAMN02982922_0805 (A0A1X7MX39)
  (6S)-5,6,7,8-tetrahydrofolyl-(gamma-L-Glu)(n) + L-glutamate + ATP = (6S)-5,6,7,8-tetrahydrofolyl-(gamma-L-Glu)(n+1) + ADP + phosphate + H(+) [RHEA:10580]

Sub-pathway: 5,6,7,8-tetrahydrofolate from 7,8-dihydrofolate
Step 1 of 1: dihydrofolate reductase (EC 1.5.1.3). Genes: SAMN02982922_3345 (A0A1X7P5P5)
  (6S)-5,6,7,8-tetrahydrofolate + NADP(+) = 7,8-dihydrofolate + NADPH + H(+) [RHEA:15009]

Not placed at a step:
Other members. Genes: SAMN02982922_3721 (A0A1X7PDK7)

Pathway: tetrahydrofolate biosynthesis (cofactor biosynthesis) in Mesorhizobium australicum.
